Organism: Roseovarius pacificus. Proteins placed by automatic annotation (unreviewed entries).

Sub-pathway: (R)-lactate from methylglyoxal
Step 2 of 2: hydroxyacylglutathione hydrolase (EC 3.1.2.6). Genes: gloB (SAMN05444398_1172, A0A1M7IVB2)
  an S-(2-hydroxyacyl)glutathione + H2O = a 2-hydroxy carboxylate + glutathione + H(+) [RHEA:21864]

Pathway: methylglyoxal degradation (secondary metabolite metabolism) in Roseovarius pacificus.
